Carbohydrate-active enzymes of one genome, by CAZy family (locus or protein name [GenBank protein]).
Glycoside Hydrolases (GH) in 23 proteins; GlycosylTransferases (GT) in 40 proteins; Carbohydrate Esterases (CE) in 3 proteins; Carbohydrate-Binding Modules (CBM) in 5 proteins

GH3
  BN940_07306 [CDM23928.1]
GH8
  BN940_15061 [CDM25456.1]
GH13
  BN940_11236 [CDM24706.1]
  BN940_13541 [CDM25157.1]
  BN940_11241 [CDM24707.1]
GH23
  BN940_02406 [CDM22957.1]
  BN940_15341 [CDM25512.1]
GH23+CBM50+CBM50
  BN940_17571 [CDM25946.1]
GH31
  BN940_01491 [CDM22775.1]
  BN940_16621 [CDM25762.1]
GH73
  BN940_11811 [CDM24820.1]
GH77
  BN940_11221 [CDM24703.1]
GH102
  BN940_17291 [CDM25891.1]
GH103
  BN940_07221 [CDM23911.1]
GH148
  BN940_14976 [CDM25439.1]
GHnc
  BN940_06361 (fragment) [CDM23740.1]
  BN940_13656 [CDM25180.1]
  BN940_03371 [CDM23149.1]
  BN940_10026 [CDM24465.1]
GT2
  BN940_00081 [CDM22497.1]
  BN940_00156 [CDM22512.1]
  BN940_10626 [CDM24585.1]
  BN940_10701 [CDM24600.1]
  BN940_14681 [CDM25381.1]
  BN940_14986 [CDM25441.1]
  BN940_15076 [CDM25459.1]
  BN940_15716 [CDM25584.1]
  BN940_17426 [CDM25918.1]
  BN940_00066 [CDM22494.1]
  BN940_10696 [CDM24599.1]
  BN940_12326 [CDM24916.1]
  BN940_13431 [CDM25135.1]
  BN940_13566 [CDM25162.1]
  BN940_15001 [CDM25444.1]
GT2+GT2
  BN940_10656 [CDM24591.1]
GT4
  BN940_12311 [CDM24913.1]
  BN940_12321 [CDM24915.1]
  BN940_12336 [CDM24918.1]
  BN940_13421 [CDM25133.1]
  BN940_13446 [CDM25138.1]
  BN940_16421 [CDM25723.1]
  BN940_02086 [CDM22893.1]
  BN940_16416 [CDM25722.1]
GT4+GT4
  BN940_16411 [CDM25721.1]
GT5
  BN940_13466 [CDM25142.1]
GT9
  BN940_02096 [CDM22895.1]
  BN940_12301 [CDM24911.1]
  BN940_13426 [CDM25134.1]
  BN940_13436 [CDM25136.1]
GT19
  BN940_09946 [CDM24449.1]
GT26
  BN940_15011 [CDM25446.1]
GT28
  BN940_16711 [CDM25780.1]
GT30
  BN940_02101 [CDM22896.1]
GT51
  BN940_17776 [CDM25986.1]
  BN940_01851 [CDM22846.1]
  BN940_09421 [CDM24344.1]
GT119
  BN940_16716 [CDM25781.1]
GT121
  BN940_00146 [CDM22510.1]
GTnc
  BN940_14971 [CDM25438.1]
CE4
  BN940_08221 [CDM24107.1]
CE4+GH153
  BN940_17421 [CDM25917.1]
CE11
  BN940_16676 [CDM25773.1]
CBM48+GH13
  BN940_11231 [CDM24705.1]
  BN940_11226 [CDM24704.1]
  BN940_13536 [CDM25156.1]
CBM50
  BN940_08761 [CDM24215.1]

Name of this entry: Castellaniella defragrans 65Phen.